Organism: Cairina moschata. Proteins placed by automatic annotation (unreviewed entries).

Sub-pathway: phosphatidylcholine from phosphocholine
Step 1 of 2: choline-phosphate cytidylyltransferase (EC 2.7.7.15). Genes: ENSCMMG00000000195.1 (A0A8C3B3E7), ENSCMMG00000006965.1 (A0A8C3BTA7)
  phosphocholine + CTP + H(+) = CDP-choline + diphosphate [RHEA:18997]

Not placed at a step:
Other members. Genes: ENSCMMG00000017300.1 (A0A8C3D0G1)

Pathway: phosphatidylcholine biosynthesis (phospholipid metabolism) in Cairina moschata.
